MapMan bin: Lipid metabolism > fatty acid biosynthesis > acetyl-CoA carboxylation > polymeric acetyl-CoA carboxylase complex > BC-BCCP-BADC subcomplex
Species: Fragaria vesca
Database: MapMan bin assignment (PLAZA 5.0)
Identifier: 5.1.3.2.3
Parent bin: Lipid metabolism > fatty acid biosynthesis > acetyl-CoA carboxylation > polymeric acetyl-CoA carboxylase complex
Child terms with annotated genes: Lipid metabolism > fatty acid biosynthesis > acetyl-CoA carboxylation > polymeric acetyl-CoA carboxylase complex > BC-BCCP-BADC subcomplex > biotin carboxylase subunit (BC) (1); Lipid metabolism > fatty acid biosynthesis > acetyl-CoA carboxylation > polymeric acetyl-CoA carboxylase complex > BC-BCCP-BADC subcomplex > biotin carboxyl carrier subunit (BCCP) (1); Lipid metabolism > fatty acid biosynthesis > acetyl-CoA carboxylation > polymeric acetyl-CoA carboxylase complex > BC-BCCP-BADC subcomplex > regulatory subunit (BADC) (2)

Lipid metabolism > fatty acid biosynthesis > acetyl-CoA carboxylation > polymeric acetyl-CoA carboxylase complex > BC-BCCP-BADC subcomplex > biotin carboxylase subunit (BC) (1):
FvH4_4g06120

Lipid metabolism > fatty acid biosynthesis > acetyl-CoA carboxylation > polymeric acetyl-CoA carboxylase complex > BC-BCCP-BADC subcomplex > biotin carboxyl carrier subunit (BCCP) (1):
FvH4_6g47090

Lipid metabolism > fatty acid biosynthesis > acetyl-CoA carboxylation > polymeric acetyl-CoA carboxylase complex > BC-BCCP-BADC subcomplex > regulatory subunit (BADC) (2):
FvH4_6g30310 FvH4_7g25371
